Vesicle trafficking > endocytic trafficking > Retromer-mediated protein recycling > Retromer complex > component VPS29
Trochodendron aralioides, MapMan bin assignment (PLAZA 5.0)

Identifier: 22.4.2.1.2
Parent bin: Vesicle trafficking > endocytic trafficking > Retromer-mediated protein recycling > Retromer complex

Genes assigned to this bin (3):
- TAR374G1522
- TAR622G1107
- TAR729G0007
